Thiamine metabolism - Caldisericum exile
KEGG pathway cex00730
Organism: Caldisericum exile (Prokaryotes > Bacteria > Caldisericota > Caldisericum)
Derived from the reference map by orthology, which does not show that the pathway is active here.
Class: Metabolism > Metabolism of cofactors and vitamins

[Reactions]
  Thiamine => Thiamin diphosphate. ATP + Thiamine <=> AMP + Thiamin diphosphate (R00619, EC 2.7.6.2). Catalysed by thiamine pyrophosphokinase: thiN (CSE_04970).
  Thiamin diphosphate => Thiamin monophosphate. Thiamin diphosphate + H2O <=> Thiamin monophosphate + Orthophosphate (R00615, EC 3.6.1.15). Catalysed by nucleoside-triphosphatase: CSE_00330, CSE_01530.
  Thiamin diphosphate => Thiamin triphosphate. Thiamin diphosphate + ADP <=> Thiamin triphosphate + AMP (R11319, EC 2.7.4.3). Catalysed by adenylate kinase: adk (CSE_11210).
  D-Glyceraldehyde 3-phosphate + Pyruvate => 1-Deoxy-D-xylulose 5-phosphate. Pyruvate + D-Glyceraldehyde 3-phosphate <=> 1-Deoxy-D-xylulose 5-phosphate + CO2 (R05636, EC 2.2.1.7). Catalysed by 1-deoxy-D-xylulose-5-phosphate synthase: dxs (CSE_07880).
  [Enzyme]-cysteine + L-Cysteine => [Enzyme]-S-sulfanylcysteine. [Enzyme]-cysteine + L-Cysteine <=> [Enzyme]-S-sulfanylcysteine + L-Alanine (R07460, EC 2.8.1.7). Catalysed by cysteine desulfurase: iscS (CSE_08920).
